L-ascorbate biosynthesis in Streptomyces bauhiniae

Class: Cofactor biosynthesis. Proteins placed by automatic annotation (unreviewed entries).

Other members. Genes: E5083_16395 (A0A4Z1D4Q4)
